RNA processing > RNA modification > tRNA methylation > TRM9-TRM112 tRNA uridine-methyltransferase complex > component TRM112
Chara braunii, MapMan bin assignment (PLAZA 5.0)

Identifier: 16.5.7.4.2
Parent bin: RNA processing > RNA modification > tRNA methylation > TRM9-TRM112 tRNA uridine-methyltransferase complex

Genes assigned to this bin (1):
- CBR_g44926
